EMBL GEMs Magnetospirillum marisnigri SP 1: Oxidative Phosphorylation
Organism: Magnetospirillum marisnigri SP 1
21 reactions and 29 genes.
The model file names no subsystems; reactions are grouped by the subsystem or pathway that their identifiers have in BiGG, VMH, KEGG or MetaCyc, so a group may be only a fragment of its pathway.

reaction | equation | compartment | EC | gene rule | PMID
Calcium transport via ABC system | ATP [cytosol] + H2O [cytosol] + Calcium [extracellular space] => ADP [cytosol] + Calcium [cytosol] + H+ [cytosol] + Phosphate [cytosol] | several | 3.6.3.8 | WP_068492868.1 | -
Hydrogenase (ubiquinone-8: 2 protons) | 2 H+ [cytosol] + H2 [cytosol] + Ubiquinone-8 [cytosol] => Ubiquinol-8 [cytosol] + 2 H+ [extracellular space] | several | - | (WP_068492135.1 and WP_068492141.1) or (WP_068489360.1 and WP_068489361.1 and WP_068489481.1) | -
Hydrogenase (ubiquinone-8: 2 protons) (periplasm) | 2 H+ [cytosol] + H2 [cytosol] + Ubiquinone-8 [cytosol] => Ubiquinol-8 [cytosol] + 2 H+ [periplasm] | several | - | (WP_068492135.1 and WP_068492141.1) or (WP_068489360.1 and WP_068489361.1 and WP_068489481.1) or (WP_068492135.1 and WP_068492137.1 and WP_068492139.1 and WP_068492141.1) | -
Hydrogenase (menaquinone8: 2 protons) (periplasm) | 2 H+ [cytosol] + H2 [cytosol] + Menaquinone 8 [cytosol] => Menaquinol 8 [cytosol] + 2 H+ [periplasm] | several | - | (WP_068492135.1 and WP_068492141.1) or (WP_068489360.1 and WP_068489361.1 and WP_068489481.1) or (WP_068492135.1 and WP_068492137.1 and WP_068492139.1 and WP_068492141.1) | -
L-Lactate dehydrogenase (ubiquinone) | L-Lactate + Ubiquinone-8 => Pyruvate + Ubiquinol-8 | cytosol | 1.1.2.3 | WP_068494094.1 or (WP_068489260.1 and WP_068489262.1 and WP_068489264.1) | -
L-Lactate dehydrogenase (menaquinone) | L-Lactate + Menaquinone 8 => Menaquinol 8 + Pyruvate | cytosol | 1.1.2.3 | WP_068494094.1 or (WP_068489260.1 and WP_068489262.1 and WP_068489264.1) | -
NADH dehydrogenase (menaquinone-8 & 0 protons) | H+ + Menaquinone 8 + NADH => Menaquinol 8 + NAD+ | cytosol | - | WP_068489696.1 | -
NADH dehydrogenase (ubiquinone-8 ) | H+ + NADH + Ubiquinone-8 => NAD+ + Ubiquinol-8 | cytosol | - | WP_068491681.1 or WP_068495504.1 | -
NADPH Quinone Reductase (Ubiquinone-8) | H+ + NADPH + Ubiquinone-8 => NADP+ + Ubiquinol-8 | cytosol | - | WP_068492796.1 | -
NADPH Quinone Reductase (Menaquinone-8) | H+ + Menaquinone 8 + NADPH => Menaquinol 8 + NADP+ | cytosol | - | WP_068489696.1 | -
NAD transhydrogenase | NAD+ + NADPH => NADH + NADP+ | cytosol | 1.6.1.3 | WP_068490137.1 and WP_068490138.1 | -
Nitrite Reductase (NADH) | 5 H+ + 3 NADH + Nitrite => 2 H2O + 3 NAD+ + Ammonium | cytosol | 1.7.1.4 | WP_068494738.1 and WP_068494739.1 | -
QRr | H+ + NADPH + Ubiquinone => NADP+ + Ubiquinol | cytosol | - | WP_068495636.1 | -
NAD(P) transhydrogenase | NADH [cytosol] + NADP+ [cytosol] + 2 H+ [extracellular space] => 2 H+ [cytosol] + NAD+ [cytosol] + NADPH [cytosol] | several | 1.6.1.1 | WP_068490137.1 and WP_068490138.1 | -
NAD(P) transhydrogenase (periplasm) | NADH [cytosol] + NADP+ [cytosol] + 2 H+ [periplasm] => 2 H+ [cytosol] + NAD+ [cytosol] + NADPH [cytosol] | several | 1.6.1.1 | WP_068490137.1 and WP_068490138.1 | -
Thioredoxin reductase (NADPH) | H+ + NADPH + Oxidized thioredoxin => NADP+ + Reduced thioredoxin | cytosol | 1.8.1.9 | WP_068492512.1 or WP_068492752.1 or WP_068493148.1 or (WP_068492752.1 and WP_068493148.1) or (WP_068493148.1 and WP_068494461.1) | -
CYO1a | 2 H+ [cytosol] + 2 Ferricytochrome c [cytosol] + Ubiquinol [cytosol] => 2 H+ [extracellular space] + 2 Ferrocytochrome c C42H53FeN8O6S2 [cytosol] + Ubiquinone [cytosol] | several | - | - | -
CYO1b | 0.5 O2 + 2 Ferrocytochrome c C42H53FeN8O6S2 => H2O + 2 Ferricytochrome c | cytosol | - | WP_068493171.1 and WP_068493173.1 and WP_068493175.1 and WP_068493179.1 | -
Hydrogenase (Demethylmenaquinone-8: 2 protons) | 2-Demethylmenaquinone 8 [cytosol] + 2 H+ [cytosol] + H2 [cytosol] => 2-Demethylmenaquinol 8 [cytosol] + 2 H+ [extracellular space] | several | 1.18.99.1 | (WP_068492135.1 and WP_068492141.1) or (WP_068489360.1 and WP_068489361.1 and WP_068489481.1) | -
Tetrathionate Dehydrogenase Demethylmenaquinol 8 periplasm | 2-Demethylmenaquinol 8 [cytosol] + Tetrathionate [periplasm] => 2-Demethylmenaquinone 8 [cytosol] + 2 H+ [periplasm] + 2 Thiosulfate [periplasm] | several | - | - | -
Hydrogenase (Demethylmenaquinone-8: 2 protons) (periplasm) | 2-Demethylmenaquinone 8 [cytosol] + 2 H+ [cytosol] + H2 [cytosol] => 2-Demethylmenaquinol 8 [cytosol] + 2 H+ [periplasm] | several | 1.18.99.1 | (WP_068492135.1 and WP_068492141.1) or (WP_068489360.1 and WP_068489361.1 and WP_068489481.1) or (WP_068492135.1 and WP_068492137.1 and WP_068492139.1 and WP_068492141.1) | -

Genes: WP_068492868.1, WP_068493171.1, WP_068493173.1, WP_068493175.1, WP_068493179.1, WP_068492135.1, WP_068492141.1, WP_068489360.1, WP_068489361.1, WP_068489481.1, WP_068492137.1, WP_068492139.1, WP_068494094.1, WP_068489260.1, WP_068489262.1, WP_068489264.1, WP_068489696.1, WP_068491681.1, WP_068495504.1, WP_068492796.1, WP_068490137.1, WP_068490138.1, WP_068494738.1, WP_068494739.1, WP_068495636.1, WP_068492512.1, WP_068492752.1, WP_068493148.1, WP_068494461.1